One subsystem of EMBL GEMs Bacillus lonarensis 25nlg, a genome-scale metabolic model of Bacillus lonarensis 25nlg: 4 reactions and 4 genes.
The model file names no subsystems; reactions are grouped by the subsystem or pathway that their identifiers have in BiGG, VMH, KEGG or MetaCyc, so a group may be only a fragment of its pathway.

1. Adenylate kinase (Inorganic triphosphate), EC 2.7.4.3
   AMP + Inorganic triphosphate <-> ADP + Diphosphate  (cytosol)
   Genes: WP_090776254.1

2. CMP deaminase, EC 3.5.4.12
   CMP + H+ + H2O -> Ammonium + UMP  (cytosol)
   Genes: WP_090775849.1

3. CTP synthase  NH3, EC 6.3.4.2
   ATP + Ammonium + UTP -> ADP + CTP + 2 H+ + Phosphate  (cytosol)
   Genes: WP_090774674.1

4. 5-Methylcytosine aminohydrolase, EC 3.5.4.1
   H+ + H2O + 5-Methylcytosine <-> Ammonium + Thymine  (cytosol)
   Genes: WP_090776642.1

Genes: WP_090776254.1, WP_090775849.1, WP_090774674.1, WP_090776642.1

Subsystem: Nucleotide Metabolism